# Butanoate metabolism - Carnobacterium antarcticum
KEGG pathway carc00650
Organism: Carnobacterium antarcticum (Prokaryotes > Bacteria > Bacilli > Carnobacterium)
The steps and any description are KEGG's general ones. This genome's genes are matched to them by orthology.
Class: Metabolism > Carbohydrate metabolism

[Reactions]
Acetyl-CoA <=> Acetoacetyl-CoA. 2 Acetyl-CoA <=> CoA + Acetoacetyl-CoA (R00238, EC 2.3.1.9). Catalysed by acetyl-CoA C-acetyltransferase: NY10_1375, NY10_1486.
Acetoacetyl-CoA + Acetyl-CoA => (S)-3-Hydroxy-3-methylglutaryl-CoA. (S)-3-Hydroxy-3-methylglutaryl-CoA + CoA <=> Acetyl-CoA + H2O + Acetoacetyl-CoA (R01978, EC 2.3.3.10). Catalysed by hydroxymethylglutaryl-CoA synthase: NY10_1374.
Succinate semialdehyde => Succinate. Succinate semialdehyde + NAD+ + H2O <=> Succinate + NADH + H+ (R00713, EC 1.2.1.16). Catalysed by succinate-semialdehyde dehydrogenase / glutarate-semialdehyde dehydrogenase: NY10_1683.
Succinate semialdehyde => Succinate. Succinate semialdehyde + NADP+ + H2O <=> Succinate + NADPH + H+ (R00714, EC 1.2.1.16, 1.2.1.79). Catalysed by succinate-semialdehyde dehydrogenase / glutarate-semialdehyde dehydrogenase: NY10_1683.
Pyruvate => Acetyl-CoA. Acetyl-CoA + Formate <=> CoA + Pyruvate (R00212, EC 2.3.1.54). Catalysed by formate C-acetyltransferase: NY10_637.
Butanal => Butanoyl-CoA. Butanal + CoA + NAD+ <=> Butanoyl-CoA + NADH + H+ (R01172, EC 1.2.1.10). Catalysed by acetaldehyde dehydrogenase / alcohol dehydrogenase: NY10_2402.
Crotonoyl-CoA => Butanoyl-CoA. Butanoyl-CoA + NAD+ <=> Crotonoyl-CoA + NADH + H+ (R01171, EC 1.3.1.44). Catalysed by enoyl-[acyl-carrier protein] reductase / trans-2-enoyl-CoA reductase (NAD+): NY10_1787.
Butanoic acid <=> Butanoylphosphate. ATP + Butanoic acid <=> ADP + Butanoylphosphate (R01688, EC 2.7.2.7). Catalysed by butyrate kinase: NY10_1472.
Crotonoyl-CoA <=> (S)-3-Hydroxybutanoyl-CoA. (S)-3-Hydroxybutanoyl-CoA <=> Crotonoyl-CoA + H2O (R03026, EC 4.2.1.150). Catalysed by short-chain-enoyl-CoA hydratase: NY10_1483.
(S)-3-Hydroxybutanoyl-CoA <=> Acetoacetyl-CoA. (S)-3-Hydroxybutanoyl-CoA + NADP+ <=> Acetoacetyl-CoA + NADPH + H+ (R01976, EC 1.1.1.157). Catalysed by 3-hydroxybutyryl-CoA dehydrogenase: NY10_1484.
Glutaconyl-1-CoA => Crotonoyl-CoA. Glutaconyl-1-CoA <=> Crotonoyl-CoA + CO2 (R03028, EC 1.3.8.6, 7.2.4.5). Catalysed by carboxybiotin decarboxylase: NY10_724; glutaconyl-CoA/methylmalonyl-CoA decarboxylase subunit gamma: NY10_725; glutaconyl-CoA/methylmalonyl-CoA decarboxylase subunit delta: NY10_726.
